L-phenylalanine biosynthesis in Actinopolyspora saharensis

Class: Amino-acid biosynthesis. Proteins placed by automatic annotation (unreviewed entries).

Sub-pathway: phenylpyruvate from prephenate
Step 1 of 1: prephenate dehydratase (EC 4.2.1.51). Genes: pheA (SAMN04489718_3035, A0A1H1FGM9)
  prephenate + H(+) = 3-phenylpyruvate + CO2 + H2O [RHEA:21648]
